Organism: Apteryx mantelli. Proteins placed by automatic annotation (unreviewed entries).

Other members. Genes: OTC (A0A8B7IE14)

Pathway: urea cycle (nitrogen metabolism) in Apteryx mantelli.
